(R)-pantothenate biosynthesis in Hymenobacter rigui

Class: Cofactor biosynthesis. Proteins placed by automatic annotation (unreviewed entries).

Sub-pathway: (R)-pantoate from 3-methyl-2-oxobutanoate
Step 1 of 2: 3-methyl-2-oxobutanoate hydroxymethyltransferase (EC 2.1.2.11). Genes: panB (EI291_03850, A0A3R9MQX5)
  (6R)-5,10-methylene-5,6,7,8-tetrahydrofolate + 3-methyl-2-oxobutanoate + H2O = 2-dehydropantoate + (6S)-5,6,7,8-tetrahydrofolate [RHEA:11824]

Sub-pathway: beta-alanine from L-aspartate
Step 1 of 1: aspartate 1-decarboxylase (EC 4.1.1.11). Genes: panD (EI291_12755, A0A3R9MT97)
  L-aspartate + H(+) = beta-alanine + CO2 [RHEA:19497]

Sub-pathway: (R)-pantothenate from (R)-pantoate and beta-alanine
Step 1 of 1: pantoate--beta-alanine ligase (AMP-forming) (EC 6.3.2.1). Genes: panC (EI291_12760, A0A428KND6)
  (R)-pantoate + beta-alanine + ATP = (R)-pantothenate + AMP + diphosphate + H(+) [RHEA:10912]
